# Pantothenate and CoA biosynthesis - Pseudomonas vanderleydeniana
KEGG pathway pvw00770
Organism: Pseudomonas vanderleydeniana (Prokaryotes > Bacteria > other Gammaproteobacteria > Pseudomonas)
Projected from a reference pathway through KEGG orthologs, so not all of it need apply to this organism.
Class: Metabolism > Metabolism of cofactors and vitamins

[Coenzyme A biosynthesis, pantothenate => CoA (module M00120, complete in this genome)]
1) Pantothenate => D-4'-Phosphopantothenate. ATP + Pantothenate <=> ADP + D-4'-Phosphopantothenate (R03018, EC 2.7.1.33). Catalysed by type I pantothenate kinase: coaA (HU752_008405); type III pantothenate kinase: HU752_029485.
2) D-4'-Phosphopantothenate => (R)-4'-Phosphopantothenoyl-L-cysteine. CTP + D-4'-Phosphopantothenate + L-Cysteine <=> CMP + Diphosphate + (R)-4'-Phosphopantothenoyl-L-cysteine (R04231, EC 6.3.2.5). Catalysed by phosphopantothenoylcysteine decarboxylase / phosphopantothenate---cysteine ligase: coaBC (HU752_000155).
3) (R)-4'-Phosphopantothenoyl-L-cysteine => Pantetheine 4'-phosphate. (R)-4'-Phosphopantothenoyl-L-cysteine <=> Pantetheine 4'-phosphate + CO2 (R03269, EC 4.1.1.36). Catalysed by phosphopantothenoylcysteine decarboxylase / phosphopantothenate---cysteine ligase: coaBC.
4) Pantetheine 4'-phosphate <=> Dephospho-CoA. ATP + Pantetheine 4'-phosphate <=> Diphosphate + Dephospho-CoA (R03035, EC 2.7.7.3). Catalysed by pantetheine-phosphate adenylyltransferase: coaD (HU752_030850).
5) Dephospho-CoA => CoA. ATP + Dephospho-CoA <=> ADP + CoA (R00130, EC 2.7.1.24). Catalysed by dephospho-CoA kinase: coaE (HU752_005340).

[Pyrimidine degradation, uracil => beta-alanine, thymine => 3-aminoisobutanoate (module M00046, complete in this genome)]
1) Uracil <=> 5,6-Dihydrouracil. 5,6-Dihydrouracil + NAD+ <=> Uracil + NADH + H+ (R00977, EC 1.3.1.1). Catalysed by dihydropyrimidine dehydrogenase (NAD+) subunit PreT: HU752_018480; dihydropyrimidine dehydrogenase (NAD+) subunit PreA: preA (HU752_018485).
2) 5,6-Dihydrouracil => 3-Ureidopropionate. 5,6-Dihydrouracil + H2O <=> 3-Ureidopropionate (R02269, EC 3.5.2.2). Catalysed by dihydropyrimidinase: hydA (HU752_018475).
3) 3-Ureidopropionate => beta-Alanine. 3-Ureidopropionate + H2O <=> beta-Alanine + CO2 + Ammonia (R00905, EC 3.5.1.6). Catalysed by beta-ureidopropionase / N-carbamoyl-L-amino-acid hydrolase: HU752_016600, HU752_018465, HU752_021585.
4) New starting compound: Thymine => (R)-5,6-Dihydrothymine. (R)-5,6-Dihydrothymine + NAD+ <=> Thymine + NADH + H+ (R11026, EC 1.3.1.1). Catalysed by dihydropyrimidine dehydrogenase (NAD+) subunit PreT: HU752_018480; dihydropyrimidine dehydrogenase (NAD+) subunit PreA: preA.
5) (R)-5,6-Dihydrothymine => (R)-3-Ureidoisobutyrate. (R)-5,6-Dihydrothymine + H2O <=> (R)-3-Ureidoisobutyrate (R03055, EC 3.5.2.2). Catalysed by dihydropyrimidinase: hydA.
6) (R)-3-Ureidoisobutyrate => (R)-3-Amino-2-methylpropanoate. (R)-3-Ureidoisobutyrate + H2O <=> (R)-3-Amino-2-methylpropanoate + CO2 + Ammonia (R04666, EC 3.5.1.6). Catalysed by beta-ureidopropionase / N-carbamoyl-L-amino-acid hydrolase: HU752_016600, HU752_018465, HU752_021585.

[Pantothenate biosynthesis, valine/L-aspartate => pantothenate (module M00119, partly present)]
1) L-Valine <=> 3-Methyl-2-oxobutanoic acid. L-Valine + 2-Oxoglutarate <=> 3-Methyl-2-oxobutanoic acid + L-Glutamate (R01214, EC 2.6.1.42). Catalysed by branched-chain amino acid aminotransferase: HU752_013420.
2) 3-Methyl-2-oxobutanoic acid => 2-Dehydropantoate. 5,10-Methylenetetrahydrofolate + 3-Methyl-2-oxobutanoic acid + H2O <=> Tetrahydrofolate + 2-Dehydropantoate (R01226, EC 2.1.2.11). Catalysed by 3-methyl-2-oxobutanoate hydroxymethyltransferase: panB (HU752_019750), panB (HU752_028605).
3) 2-Dehydropantoate <=> (R)-Pantoate. (R)-Pantoate + NADP+ <=> 2-Dehydropantoate + NADPH + H+ (R02472, EC 1.1.1.169). Catalysed by 2-dehydropantoate 2-reductase: HU752_008210, HU752_014845, HU752_020365, HU752_024985, HU752_024990.
4) New starting compound: L-Aspartate => beta-Alanine. Reaction R00489. No gene is listed for this step.
5) (R)-Pantoate + beta-Alanine => Pantothenate. ATP + (R)-Pantoate + beta-Alanine <=> AMP + Diphosphate + Pantothenate (R02473, EC 6.3.2.1). Catalysed by pantoate--beta-alanine ligase: panC (HU752_028610).

[Further reactions]
- 3-Aminopropanal => beta-Alanine. 3-Aminopropanal + NAD+ + H2O <=> beta-Alanine + NADH + H+ (R00904, EC 1.2.1.3). Catalysed by aldehyde dehydrogenase (NAD+): HU752_010840.
- Pantetheine 4'-phosphate <=> Dephospho-CoA. Dephospho-CoA + H2O <=> Pantetheine 4'-phosphate + AMP (R03036, EC 3.6.1.9). Catalysed by nucleoside triphosphate diphosphatase: mazG (HU752_025745).
- Acyl-carrier protein => Pantetheine 4'-phosphate + Apo-[acyl-carrier protein]. Acyl-carrier protein + H2O <=> Pantetheine 4'-phosphate + Apo-[acyl-carrier protein] (R01623, EC 3.1.4.14). Catalysed by acyl carrier protein phosphodiesterase: HU752_007755.
- Pyruvate => (S)-2-Acetolactate. (S)-2-Acetolactate + CO2 <=> 2 Pyruvate (R00226, EC 2.2.1.6). Catalysed by acetolactate synthase I/II/III large subunit: HU752_007870, HU752_012285, HU752_014945, HU752_015330, HU752_028490; acetolactate synthase I/III small subunit: ilvN (HU752_028485).
- (S)-2-Acetolactate => (R)-2,3-Dihydroxy-3-methylbutanoate. (R)-2,3-Dihydroxy-3-methylbutanoate + NADP+ <=> (S)-2-Acetolactate + NADPH + H+ (R04439, EC 1.1.1.86). Catalysed by ketol-acid reductoisomerase: ilvC (HU752_028480).
- (R)-2,3-Dihydroxy-3-methylbutanoate => 3-Methyl-2-oxobutanoic acid. (R)-2,3-Dihydroxy-3-methylbutanoate <=> 3-Methyl-2-oxobutanoic acid + H2O (R04441, EC 4.2.1.9). Catalysed by dihydroxy-acid dehydratase: ilvD (HU752_030890).
- Pantetheine => Pantetheine 4'-phosphate. ATP + Pantetheine <=> ADP + Pantetheine 4'-phosphate (R02971, EC 2.7.1.33). Catalysed by type I pantothenate kinase: coaA; type III pantothenate kinase: HU752_029485.
- N-((R)-Pantothenoyl)-L-cysteine => (R)-4'-Phosphopantothenoyl-L-cysteine. ATP + N-((R)-Pantothenoyl)-L-cysteine <=> ADP + (R)-4'-Phosphopantothenoyl-L-cysteine (R04391, EC 2.7.1.33). Catalysed by type I pantothenate kinase: coaA; type III pantothenate kinase: HU752_029485.

[Modules complete in this genome]
- Valine/isoleucine biosynthesis, pyruvate => valine / 2-oxobutanoate => isoleucine (M00019)
- Pyrimidine degradation, uracil => beta-alanine, thymine => 3-aminoisobutanoate (M00046)
- Coenzyme A biosynthesis, pantothenate => CoA (M00120)
